A KEGG organism pathway
Organism: Mucilaginibacter ginsenosidivorans (Prokaryotes > Bacteria > Bacteroidota > Mucilaginibacter)
The steps and any description are KEGG's general ones. This genome's genes are matched to them by orthology.

[Interactions and regulation (reference wiring, genes placed by orthology)]
- FRZ54_00940 [nagZ] indirectly inhibits FRZ54_23390 [blaI].
- FRZ54_23390 [blaI] represses expression of bla/FRZ54_23065 [penP].
- bla/FRZ54_23065 [penP] inhibits beta-Lactam antibiotics.
- beta-Lactam antibiotics inhibits FRZ54_18905 [mrcA]/FRZ54_23955 [mrcA], mrdA, FRZ54_11030 [ftsI] and the complex of FRZ54_05765 [acrB] group (FRZ54_05765 [acrB], FRZ54_06235 [acrB], FRZ54_11740 [acrB], FRZ54_19080 [acrB], FRZ54_19895 [acrB], FRZ54_22025 [acrB]) + FRZ54_05760 [acrA] group (FRZ54_05760 [acrA], FRZ54_06240 [acrA], FRZ54_19890 [acrA], FRZ54_22020 [acrA]) + FRZ54_03945 [tolC] group (FRZ54_03945 [tolC], FRZ54_05755 [tolC], FRZ54_06230 [tolC], FRZ54_06775 [tolC], FRZ54_10195 [tolC], FRZ54_16805 [tolC], FRZ54_18605 [tolC], FRZ54_19090 [tolC], FRZ54_20000 [tolC], FRZ54_22030 [tolC], FRZ54_19900 [oprM]).
- beta-Lactam antibiotics activates FRZ54_09490 [blaR1]/FRZ54_18715 [blaR1].
- FRZ54_09490 [blaR1]/FRZ54_18715 [blaR1] inhibits FRZ54_23390 [blaI].

[Genes]
- FRZ54_00940: glycoside hydrolase family 3 [K01207; EC 3.2.1.52]
- FRZ54_23390: BlaI/MecI/CopY family transcriptional regulator [K02171]
- FRZ54_09490: M48 family metalloprotease [K02172]
- FRZ54_18715: M56 family metallopeptidase [K02172]
- FRZ54_05760: efflux RND transporter periplasmic adaptor subunit [K03585]
- FRZ54_06240: efflux RND transporter periplasmic adaptor subunit [K03585]
- FRZ54_19890: efflux RND transporter periplasmic adaptor subunit [K03585]
- FRZ54_22020: efflux RND transporter periplasmic adaptor subunit [K03585]
- FRZ54_11030: PASTA domain-containing protein [K03587; EC 3.4.16.4]
- FRZ54_18905: penicillin-binding protein [K05366; EC 2.4.99.28, 3.4.16.4]
- FRZ54_23955: penicillin-binding protein [K05366; EC 2.4.99.28, 3.4.16.4]
- mrdA (FRZ54_22735): penicillin-binding protein 2 [K05515; EC 3.4.16.4]
- FRZ54_03945: TolC family protein [K12340]
- FRZ54_05755: TolC family protein [K12340]
- FRZ54_06230: TolC family protein [K12340]
- FRZ54_06775: TolC family protein [K12340]
- FRZ54_10195: TolC family protein [K12340]
- FRZ54_16805: TolC family protein [K12340]
- FRZ54_18605: TolC family protein [K12340]
- FRZ54_19090: TolC family protein [K12340]
- FRZ54_20000: TolC family protein [K12340]
- FRZ54_22030: TolC family protein [K12340]
- bla (FRZ54_13920): class A beta-lactamase, subclass A2 [K17836; EC 3.5.2.6]
- FRZ54_23065: serine hydrolase [K17836; EC 3.5.2.6]
- FRZ54_05765: efflux RND transporter permease subunit [K18138]
- FRZ54_06235: efflux RND transporter permease subunit [K18138]
- FRZ54_11740: efflux RND transporter permease subunit [K18138]
- FRZ54_19080: multidrug efflux RND transporter permease subunit [K18138]
- FRZ54_19895: efflux RND transporter permease subunit [K18138]
- FRZ54_22025: efflux RND transporter permease subunit [K18138]
- FRZ54_19900: efflux transporter outer membrane subunit [K18139]

Name of this pathway: beta-Lactam resistance - Mucilaginibacter ginsenosidivorans
KEGG pathway mgin01501
Class: Human Diseases > Drug resistance: antimicrobial

[Modules complete in this genome]
- beta-Lactam resistance, Bla system (M00627)
